Cellular respiration > oxidative phosphorylation > cytochrome c oxidase complex > accessory assembly components > metallochaperone component HCC/SCO1
Helianthus annuus, MapMan bin assignment (PLAZA 5.0)

Identifier: 2.4.5.2.9
Parent bin: Cellular respiration > oxidative phosphorylation > cytochrome c oxidase complex > accessory assembly components

Genes assigned to this bin (3):
- HanXRQChr06g0182221
- HanXRQChr15g0469901
- HanXRQChr16g0508591
